Organism: Flavobacterium rhamnosiphilum. Proteins placed by automatic annotation (unreviewed entries).

Member: 6-carboxytetrahydropterin synthase (EC 4.1.2.50). Genes: E0I26_04790 (A0A4R5FC02), E0I26_02080 (A0A4R5FD21)
  7,8-dihydroneopterin 3'-triphosphate + H2O = 6-carboxy-5,6,7,8-tetrahydropterin + triphosphate + acetaldehyde + 2 H(+) [RHEA:27966]
Member: 7-carboxy-7-deazaguanine synthase (EC 4.3.99.3). Genes: queE (E0I26_05085, A0A4R5F9F2)
  6-carboxy-5,6,7,8-tetrahydropterin + H(+) = 7-carboxy-7-carbaguanine + NH4(+) [RHEA:27974]

Pathway: 7-cyano-7-deazaguanine biosynthesis (purine metabolism) in Flavobacterium rhamnosiphilum.
